Tetrahydrofolate interconversion in Corynebacterium pyruviciproducens ATCC BAA-1742

Class: One-carbon metabolism. Proteins placed by automatic annotation (unreviewed entries).

Member: glycine hydroxymethyltransferase (EC 2.1.2.1). Genes: glyA (HMPREF1219_00195, S2Z970)
  (6R)-5,10-methylene-5,6,7,8-tetrahydrofolate + glycine + H2O = (6S)-5,6,7,8-tetrahydrofolate + L-serine [RHEA:15481]
Member: methylenetetrahydrofolate reductase (NADH) (EC 1.5.1.54); methylenetetrahydrofolate reductase [NAD(P)H] (EC 1.5.1.20). Genes: HMPREF1219_02132 (S2ZUN9)
  (6S)-5-methyl-5,6,7,8-tetrahydrofolate + NAD(+) = (6R)-5,10-methylene-5,6,7,8-tetrahydrofolate + NADH + H(+) [RHEA:19821]
Member: formate--tetrahydrofolate ligase (EC 6.3.4.3). Genes: fhs (HMPREF1219_00573, S2Z7A5)
  (6S)-5,6,7,8-tetrahydrofolate + formate + ATP = (6R)-10-formyltetrahydrofolate + ADP + phosphate [RHEA:20221]
Member: methylenetetrahydrofolate dehydrogenase (NADP(+)) (EC 1.5.1.5); methenyltetrahydrofolate cyclohydrolase (EC 3.5.4.9). Genes: folD (HMPREF1219_02135, S2ZCQ4)
  (6R)-5,10-methylene-5,6,7,8-tetrahydrofolate + NADP(+) = (6R)-5,10-methenyltetrahydrofolate + NADPH [RHEA:22812]
  (6R)-5,10-methenyltetrahydrofolate + H2O = (6R)-10-formyltetrahydrofolate + H(+) [RHEA:23700]
